Pathway: Two-component system - Comamonas antarctica
KEGG pathway aant02020
Organism: Comamonas antarctica (Prokaryotes > Bacteria > Betaproteobacteria > Comamonas)
Derived from the reference map by orthology, which does not show that the pathway is active here.
Class: Environmental Information Processing > Signal transduction

## Interactions and regulation (reference wiring, genes placed by orthology)
Orthophosphate is linked to phoR (relation type not given).
phoR activates phoB by phosphorylation.
Potassium cation is linked to HUK68_12025 [envZ] (relation type not given).
HUK68_12025 [envZ] activates ompR by phosphorylation.
Copper is linked to HUK68_02785 [cusS]/HUK68_04045 [cusS]/HUK68_22925 [cusS] (relation type not given).
HUK68_02785 [cusS]/HUK68_04045 [cusS]/HUK68_22925 [cusS] activates HUK68_02790 [cusR]/HUK68_04050 [cusR]/HUK68_22930 [cusR] by phosphorylation.
HUK68_02790 [cusR]/HUK68_04050 [cusR]/HUK68_22930 [cusR] induces expression of HUK68_22905 [cusC], HUK68_22900 [cusB] and HUK68_22895 [cusA].
Potassium cation activates HUK68_22100 [kdpD].
HUK68_22100 [kdpD] activates HUK68_22105 [kdpE] by phosphorylation.
HUK68_22105 [kdpE] induces expression of kdpA, kdpB and kdpC.
HUK68_02045 [tctE]/HUK68_06485 [tctE] activates HUK68_02040 [tctD]/HUK68_06490 [tctD] by phosphorylation.
HUK68_02040 [tctD]/HUK68_06490 [tctD] induces expression of HUK68_06505 [tctA]/HUK68_15175 [tctA]/HUK68_18245 [tctA], HUK68_06500 [tctB] group (HUK68_06500 [tctB], HUK68_15180 [tctB], HUK68_18235 [tctB], HUK68_18240 [tctB]) and HUK68_06495 [tctC]/HUK68_10915 [tctC]/HUK68_18690 [tctC].
HUK68_14855 [algZ] activates HUK68_14860 [algR] by phosphorylation.

## Genes
phoR (HUK68_12945): phosphate regulon sensor histidine kinase PhoR [K07636; EC 2.7.13.3]
phoB (HUK68_12950): phosphate regulon transcriptional regulator PhoB [K07657]
pstS (HUK68_12975): phosphate ABC transporter substrate-binding protein PstS [K02040]
HUK68_06080: phosphatase PAP2 family protein [K09474; EC 3.1.3.2]
HUK68_12025: HAMP domain-containing protein [K07638; EC 2.7.13.3]
ompR (HUK68_12020): two-component system response regulator OmpR [K07659]
HUK68_18310: HAMP domain-containing protein [K07639; EC 2.7.13.3]
HUK68_14665: DegQ family serine endoprotease [K04771; EC 3.4.21.107]
HUK68_02785: heavy metal sensor histidine kinase [K07644; EC 2.7.13.3]
HUK68_04045: heavy metal sensor histidine kinase [K07644; EC 2.7.13.3]
HUK68_22925: heavy metal sensor histidine kinase [K07644; EC 2.7.13.3]
HUK68_02790: heavy metal response regulator transcription factor [K07665]
HUK68_04050: heavy metal response regulator transcription factor [K07665]
HUK68_22930: heavy metal response regulator transcription factor [K07665]
HUK68_22905: TolC family protein [K07796]
HUK68_22900: efflux RND transporter periplasmic adaptor subunit [K07798]
HUK68_22895: efflux RND transporter permease subunit [K07787]
flhD (HUK68_05555): flagellar transcriptional regulator FlhD [K02403]
flhC (HUK68_05550): flagellar transcriptional regulator FlhC [K02402]
HUK68_17285: flagellin [K02406]
HUK68_17290: flagellin [K02406]
HUK68_17295: flagellin [K02406]
HUK68_17300: flagellin [K02406]
HUK68_17305: flagellin [K02406]
HUK68_17310: flagellin [K02406]
HUK68_17315: flagellin [K02406]
HUK68_17360: RNA polymerase sigma factor FliA [K02405]
motA (HUK68_17320): flagellar motor stator protein MotA [K02556]
HUK68_22100: sensor histidine kinase KdpD [K07646; EC 2.7.13.3]
HUK68_22105: response regulator [K07667]
kdpA (HUK68_22080): potassium-transporting ATPase subunit KdpA [K01546]
kdpB (HUK68_22085): potassium-transporting ATPase subunit KdpB [K01547; EC 7.2.2.6]
kdpC (HUK68_22090): potassium-transporting ATPase subunit KdpC [K01548]
HUK68_02045: sensor histidine kinase N-terminal domain-containing protein [K07649; EC 2.7.13.3]
HUK68_06485: sensor histidine kinase [K07649; EC 2.7.13.3]
HUK68_02040: response regulator transcription factor [K07774]
HUK68_06490: response regulator transcription factor [K07774]
HUK68_06505: tripartite tricarboxylate transporter permease [K07793]
HUK68_15175: tripartite tricarboxylate transporter permease [K07793]
HUK68_18245: tripartite tricarboxylate transporter permease [K07793]
HUK68_06500: tripartite tricarboxylate transporter TctB family protein [K07794]
HUK68_15180: tripartite tricarboxylate transporter TctB family protein [K07794]
HUK68_18235: hypothetical protein [K07794]
HUK68_18240: tripartite tricarboxylate transporter TctB family protein [K07794]
HUK68_06495: tripartite tricarboxylate transporter substrate binding protein [K07795]
HUK68_10915: tripartite tricarboxylate transporter substrate binding protein [K07795]
HUK68_18690: tripartite tricarboxylate transporter substrate binding protein [K07795]
HUK68_09765: COX15/CtaA family protein [K02259; EC 1.17.99.9]
dnaA (HUK68_00005): chromosomal replication initiator protein DnaA [K02313]
HUK68_19750: outer membrane porin, OprD family [K18093; EC 3.4.21.-]
HUK68_05990: CoA ester lyase [K01644; EC 4.1.3.34]
HUK68_11015: CoA ester lyase [K01644; EC 4.1.3.34]
HUK68_14855: histidine kinase [K08082; EC 2.7.13.3]
HUK68_14860: response regulator transcription factor [K08083]
HUK68_03705: response regulator transcription factor [K07689]
HUK68_17190: response regulator transcription factor [K07689]
HUK68_20135: beta-lactamase [K01467; EC 3.5.2.6]
